Cofactor and Prosthetic Group Biosynthesis in Rhodopirellula sallentina SM41
Subsystem of EMBL GEMs Rhodopirellula sallentina SM41, a genome-scale metabolic model of Rhodopirellula sallentina SM41. It holds 99 reactions and 95 genes.
The model file names no subsystems; reactions are grouped by the subsystem or pathway that their identifiers have in BiGG, VMH, KEGG or MetaCyc, so a group may be only a fragment of its pathway.

1. 4-amino-4-deoxychorismate synthase, EC 2.6.1.85
   Chorismate + L-Glutamine => 4-amino-4-deoxychorismate + L-Glutamate  (cytosol)
   Genes: WP_008676800.1 and WP_008687733.1

2. 4-aminobenzoate synthase, EC 4.1.3.38
   4-amino-4-deoxychorismate => 4-Aminobenzoate + H+ + Pyruvate  (cytosol)

3. Dihydropteroate synthase, EC 2.5.1.15
   4-Aminobenzoate + 6-hydroxymethyl-dihydropterin pyrophosphate => Dihydropteroate + Diphosphate  (cytosol)
   Genes: WP_044302777.1

4. Dihydrofolate synthase, EC 6.3.2.17
   ATP + Dihydropteroate + L-Glutamate => ADP + 7,8-Dihydrofolate + H+ + Phosphate  (cytosol)
   Genes: WP_044302777.1

5. Dihydrofolate reductase, EC 1.5.1.3
   7,8-Dihydrofolate + H+ + NADPH <=> NADP+ + 5,6,7,8-Tetrahydrofolate  (cytosol)
   Genes: WP_008678172.1

6. 1-deoxy-D-xylulose 5-phosphate synthase, EC 2.2.1.7
   Glyceraldehyde 3-phosphate + H+ + Pyruvate => CO2 + 1-deoxy-D-xylulose 5-phosphate  (cytosol)
   Genes: WP_008677082.1

7. 1-deoxy-D-xylulose reductoisomerase, EC 1.1.1.267
   1-deoxy-D-xylulose 5-phosphate + H+ + NADPH => 2-C-methyl-D-erythritol 4-phosphate + NADP+  (cytosol)
   Genes: WP_008686939.1

8. 2-C-methyl-D-erythritol 4-phosphate cytidylyltransferase, EC 2.7.7.60
   2-C-methyl-D-erythritol 4-phosphate + CTP + H+ => 4-(cytidine 5'-diphospho)-2-C-methyl-D-erythritol + Diphosphate  (cytosol)
   Genes: WP_008674497.1

9. 4-(cytidine 5'-diphospho)-2-C-methyl-D-erythritol kinase, EC 2.7.1.148
   4-(cytidine 5'-diphospho)-2-C-methyl-D-erythritol + ATP => 2-phospho-4-(cytidine 5'-diphospho)-2-C-methyl-D-erythritol + ADP + H+  (cytosol)
   Genes: WP_085979985.1

10. 2-C-methyl-D-erythritol 2,4-cyclodiphosphate synthase, EC 4.6.1.12
   2-phospho-4-(cytidine 5'-diphospho)-2-C-methyl-D-erythritol => 2-C-methyl-D-erythritol 2,4-cyclodiphosphate + CMP  (cytosol)

11. 2C-methyl-D-erythritol 2,4 cyclodiphosphate dehydratase
   2-C-methyl-D-erythritol 2,4-cyclodiphosphate + NADH => 1-hydroxy-2-methyl-2-(E)-butenyl 4-diphosphate + H2O + NAD+  (cytosol)
   Genes: WP_008688195.1

12. 1-hydroxy-2-methyl-2-(E)-butenyl 4-diphosphate reductase (dmpp), EC 1.17.1.2
   H+ + 1-hydroxy-2-methyl-2-(E)-butenyl 4-diphosphate + NADH => Dimethylallyl diphosphate + H2O + NAD+  (cytosol)
   Genes: WP_008676593.1 or WP_044303900.1

13. Dimethylallyltranstransferase, EC 2.5.1.1
   Dimethylallyl diphosphate + Isopentenyl diphosphate => Geranyl diphosphate + Diphosphate  (cytosol)
   Genes: WP_008677081.1 or WP_044301023.1 or WP_044302902.1

14. Geranyltranstransferase, EC 2.5.1.10
   Geranyl diphosphate + Isopentenyl diphosphate => Farnesyl diphosphate + Diphosphate  (cytosol)
   Genes: WP_008677081.1 or WP_008687917.1 or WP_044301023.1 or WP_044302902.1

15. Octaprenyl pyrophosphate synthase, EC 2.5.1.90
   Farnesyl diphosphate + 5 Isopentenyl diphosphate => All-trans-Octaprenyl diphosphate + 5 Diphosphate  (cytosol)
   Genes: WP_044302902.1

16. 1,4-dihydroxy-2-naphthoate octaprenyltransferase, EC 2.5.1.74
   1,4-Dihydroxy-2-naphthoate + H+ + All-trans-Octaprenyl diphosphate => 2-Demethylmenaquinol 8 + CO2 + Diphosphate  (cytosol)
   Genes: WP_008675378.1 and WP_008675379.1

17. S-adenosylmethione:2-demthylmenaquinole methyltransferase (menaquinone 8), EC 2.1.1.163
   2-Demethylmenaquinol 8 + S-Adenosyl-L-methionine => S-Adenosyl-L-homocysteine + H+ + Menaquinol 8  (cytosol)
   Genes: WP_008673953.1 or WP_008674691.1 or WP_008675377.1 or WP_008687544.1

18. Undecaprenyl diphosphate synthase, EC 2.5.1, 2.5.1.31, 2.5.1.
   Farnesyl diphosphate + 8 Isopentenyl diphosphate => 8 Diphosphate + Undecaprenyl diphosphate  (cytosol)
   Genes: WP_008689293.1

19. 1-hydroxy-2-methyl-2-(E)-butenyl 4-diphosphate reductase (ipdp), EC 1.17.1.2
   H+ + 1-hydroxy-2-methyl-2-(E)-butenyl 4-diphosphate + NADH => H2O + Isopentenyl diphosphate + NAD+  (cytosol)
   Genes: WP_008676593.1 or WP_044303900.1

20. Pyridoxine 5'-phosphate synthase
   1-deoxy-D-xylulose 5-phosphate + NAD+ + O-Phospho-4-hydroxy-L-threonine => CO2 + H+ + 2 H2O + NADH + Pyridoxine 5'-phosphate + Phosphate  (cytosol)
   Genes: WP_008685845.1 and WP_085980004.1

21. Pyridoxine 5'-phosphate oxidase, EC 1.4.3.5
   O2 + Pyridoxine 5'-phosphate => Hydrogen peroxide + Pyridoxal 5'-phosphate  (cytosol)
   Genes: WP_008685862.1

22. D-alanine transaminase
   D-Alanine + Pyridoxal 5'-phosphate => Pyridoxamine 5'-phosphate + Pyruvate  (cytosol)
   Genes: WP_008686220.1

23. Hypothetical enyme, EC 3.1.3.74
   H2O + Pyridoxamine 5'-phosphate => Phosphate + Pyridoxamine  (cytosol)
   Genes: WP_008678361.1

24. Pyridoxamine 5'-phosphate oxidase, EC 1.4.3.5
   H2O + O2 + Pyridoxamine 5'-phosphate => Hydrogen peroxide + Ammonium + Pyridoxal 5'-phosphate  (cytosol)
   Genes: WP_008685862.1

25. Alanine transaminase
   L-Alanine + Pyridoxal 5'-phosphate => Pyridoxamine 5'-phosphate + Pyruvate  (cytosol)
   Genes: WP_008686220.1

26. Pyridoxal 5-phosphate phosphatase, EC 3.1.3.74
   H2O + Pyridoxal 5'-phosphate => Phosphate + Pyridoxal  (cytosol)
   Genes: WP_008678361.1

27. Pyridoxal kinase, EC 2.7.1.35
   ATP + Pyridoxal => ADP + H+ + Pyridoxal 5'-phosphate  (cytosol)

28. Pyridoxine 5-phosphate phosphatase, EC 3.1.3.74
   H2O + Pyridoxine 5'-phosphate => Phosphate + Pyridoxine  (cytosol)
   Genes: WP_008678361.1

29. Thiazole phosphate synthesis
   ATP + Dehydroglycine + 1-deoxy-D-xylulose 5-phosphate + H+ + IscS with bound sulfur + NADPH => 4-Methyl-5-(2-phosphoethyl)-thiazole + AMP + CO2 + 2 H2O + IscS sulfur acceptor protein + NADP+ + Diphosphate  (cytosol)

30. Thiamine-phosphate diphosphorylase, EC 2.5.1.3
   2-Methyl-4-amino-5-hydroxymethylpyrimidine diphosphate + 4-Methyl-5-(2-phosphoethyl)-thiazole + H+ => Diphosphate + Thiamin monophosphate  (cytosol)
   Genes: WP_008674265.1 or WP_008675176.1

31. Thiamine-phosphate kinase, EC 2.7.4.16
   ATP + Thiamin monophosphate => ADP + Thiamine diphosphate  (cytosol)
   Genes: WP_008675966.1

32. Acidphosphatase, EC 3.1.3.2
   2 H2O + Thiamine diphosphate => H+ + 2 Phosphate + Thiamin  (cytosol)

33. ISC Cysteine desulfuration
   L-Cysteine + IscS sulfur acceptor protein => L-Alanine + IscS with bound sulfur  (cytosol)
   Genes: WP_008673085.1 or WP_008676290.1

34. Gamma-glutamylcysteine synthetase, EC 6.3.2.2
   ATP + L-Cysteine + L-Glutamate => ADP + Gamma-L-Glutamyl-L-cysteine + H+ + Phosphate  (cytosol)

35. Glutathione synthetase, EC 6.3.2.3
   ATP + Gamma-L-Glutamyl-L-cysteine + Glycine => ADP + Reduced glutathione + H+ + Phosphate  (cytosol)
   Genes: WP_008679425.1

36. Glutathione oxidoreductase, EC 1.8.1.7
   Oxidized glutathione + H+ + NADPH <=> 2 Reduced glutathione + NADP+  (cytosol)
   Genes: WP_044301131.1

37. Glutamyl-tRNA synthetase, EC 6.1.1.24
   ATP + L-Glutamate + TRNA (Glu) => AMP + L-Glutamyl-tRNA(Glu) + Diphosphate  (cytosol)
   Genes: WP_008683592.1 or WP_008687692.1

38. Glutamyl-tRNA reductase, EC 1.2.1.70
   L-Glutamyl-tRNA(Glu) + H+ + NADPH => L-Glutamate 1-semialdehyde + NADP+ + TRNA (Glu)  (cytosol)
   Genes: WP_008685951.1

39. Glutamate-1-semialdehyde aminotransferase, EC 5.4.3.8
   L-Glutamate 1-semialdehyde <=> 5-Amino-4-oxopentanoate  (cytosol)
   Genes: WP_085979976.1

40. Porphobilinogen synthase, EC 4.2.1.24
   2 5-Amino-4-oxopentanoate => H+ + 2 H2O + Porphobilinogen  (cytosol)
   Genes: WP_044303061.1

41. Hydroxymethylbilane synthase, EC 4.3.1.8
   H2O + 4 Porphobilinogen => Hydroxymethylbilane + 4 Ammonium  (cytosol)
   Genes: WP_008687660.1

42. Uroporphyrinogen-III synthase, EC 4.2.1.75
   Hydroxymethylbilane => H2O + Uroporphyrinogen III  (cytosol)
   Genes: WP_008674502.1

43. Uroporphyrinogen decarboxylase (uroporphyrinogen III), EC 4.1.1.37
   4 H+ + Uroporphyrinogen III => 4 CO2 + Coproporphyrinogen III  (cytosol)
   Genes: WP_008674245.1

44. Coproporphyrinogen oxidase (O2 required), EC 1.3.3.3
   Coproporphyrinogen III + 2 H+ + O2 => 2 CO2 + 2 H2O + Protoporphyrinogen IX  (cytosol)
   Genes: WP_008686702.1

45. Protoporphyrinogen oxidase (aerobic), EC 1.3.3.4
   1.5 O2 + Protoporphyrinogen IX => 3 H2O + Protoporphyrin  (cytosol)
   Genes: WP_008676734.1 or WP_008687502.1 or WP_008687798.1

46. Ferrochelatase, EC 4.99.1.1
   Fe2+ + Protoporphyrin => 2 H+ + Protoheme  (cytosol)
   Genes: WP_044302236.1

47. Protoporphyrinogen oxidase (anaerobic), EC 1.3.3.4
   3 Fumarate + Protoporphyrinogen IX => Protoporphyrin + 3 Succinate  (cytosol)
   Genes: WP_008676734.1

48. Oxygen Independent coproporphyrinogen-III oxidase, EC 1.3.99.22
   2 S-Adenosyl-L-methionine + Coproporphyrinogen III => 2 CO2 + 2 5'-Deoxyadenosine + 2 L-Methionine + Protoporphyrinogen IX  (cytosol)
   Genes: WP_008675811.1

49. 5'-deoxyadenosine nuclosidase
   5'-Deoxyadenosine + H2O => 5'-deoxyribose + Adenine  (cytosol)

50. O-Phospho-4-hydroxy-L-threonine:2-oxoglutarate aminotransferase, EC 2.6.1.52
   L-Glutamate + 2-Oxo-3-hydroxy-4-phosphobutanoate <=> 2-Oxoglutarate + O-Phospho-4-hydroxy-L-threonine  (cytosol)
   Genes: WP_081613687.1

51. S-adenosylmethione:2-demethylmenaquinone methyltransferase
   2-Demethylmenaquinone 8 + S-Adenosyl-L-methionine => S-Adenosyl-L-homocysteine + H+ + Menaquinone 8  (cytosol)
   Genes: WP_008674691.1

52. L-aspartate oxidase
   L-Aspartate + Menaquinone 8 => H+ + Iminoaspartate + Menaquinol 8  (cytosol)

53. Quinolinate synthase, EC 2.5.1.72
   Dihydroxyacetone phosphate + Iminoaspartate => 2 H2O + Phosphate + Quinolinate  (cytosol)
   Genes: WP_008675687.1

54. Nicotinate-nucleotide diphosphorylase (carboxylating), EC 2.4.2.19
   2 H+ + 5-Phospho-alpha-D-ribose 1-diphosphate + Quinolinate => CO2 + Nicotinate D-ribonucleotide + Diphosphate  (cytosol)
   Genes: WP_044302489.1

55. 4-amino-2-methyl-5-phosphomethylpyrimidine synthetase
   5-amino-1-(5-phospho-D-ribosyl)imidazole + H2O => 4-Amino-2-methyl-5-phosphomethylpyrimidine + 2 Formate + 4 H+  (cytosol)
   Genes: WP_008674078.1

56. Phosphomethylpyrimidine kinase, EC 2.7.4.7
   4-Amino-2-methyl-5-phosphomethylpyrimidine + ATP => 2-Methyl-4-amino-5-hydroxymethylpyrimidine diphosphate + ADP  (cytosol)
   Genes: WP_008674265.1

57. 4-amino-2-methyl-5-phosphomethylpyrimidine synthetase
   5-amino-1-(5-phospho-D-ribosyl)imidazole + H2O + NAD+ => 4-Amino-2-methyl-5-phosphomethylpyrimidine + 2 Formate + 3 H+ + NADH  (cytosol)
   Genes: WP_008674078.1

58. Aspartate 1-decarboxylase, EC 4.1.1.15
   L-Aspartate + H+ => Beta-Alanine + CO2  (cytosol)
   Genes: WP_008676081.1

59. Pantothenate synthase, EC 6.3.2.1
   Beta-Alanine + ATP + (R)-Pantoate => AMP + H+ + (R)-Pantothenate + Diphosphate  (cytosol)
   Genes: WP_008676206.1 or WP_044301968.1

60. Pantothenate kinase, EC 2.7.1.33
   ATP + (R)-Pantothenate => D-4'-Phosphopantothenate + ADP + H+  (cytosol)
   Genes: WP_008677251.1

61. Phosphopantothenate-cysteine ligase, EC 6.3.2.5
   D-4'-Phosphopantothenate + CTP + L-Cysteine => N-((R)-4-Phosphopantothenoyl)-L-cysteine + CMP + H+ + Diphosphate  (cytosol)
   Genes: WP_008677923.1 or WP_044303289.1

62. Phosphopantothenoylcysteine decarboxylase, EC 4.1.1.36
   N-((R)-4-Phosphopantothenoyl)-L-cysteine + H+ => CO2 + Pantetheine 4'-phosphate  (cytosol)
   Genes: WP_008677923.1 or WP_044303289.1

63. Pantetheine-phosphate adenylyltransferase, EC 2.7.7.3
   ATP + H+ + Pantetheine 4'-phosphate => Dephospho-CoA + Diphosphate  (cytosol)
   Genes: WP_008680265.1

64. Dephospho-CoA kinase, EC 2.7.1.24
   ATP + Dephospho-CoA => ADP + CoA + H+  (cytosol)
   Genes: WP_008684538.1

65. Biotin synthase, EC 2.8.1.6
   Dethiobiotin + 2 Sulfur <=> Biotin + Hydrogen sulfide  (cytosol)

66. 3,4-Dihydroxy-2-butanone-4-phosphate synthase, EC 4.1.99.12
   D-Ribulose 5-phosphate => 3,4-dihydroxy-2-butanone 4-phosphate + Formate + H+  (cytosol)
   Genes: WP_044302941.1

67. Riboflavin synthase, EC 2.5.1.78
   4-(1-D-Ribitylamino)-5-aminouracil + 3,4-dihydroxy-2-butanone 4-phosphate => 6,7-Dimethyl-8-(1-D-ribityl)lumazine + 2 H2O + Phosphate  (cytosol)
   Genes: WP_044301555.1

68. Riboflavin synthase, EC 2.5.1.9
   2 6,7-Dimethyl-8-(1-D-ribityl)lumazine => 4-(1-D-Ribitylamino)-5-aminouracil + Riboflavin  (cytosol)

69. Riboflavin kinase, EC 2.7.1.26
   ATP + Riboflavin => ADP + FMN + H+  (cytosol)
   Genes: WP_008678558.1 or WP_008688312.1

70. FMN adenylyltransferase, EC 2.7.7.2
   ATP + FMN + H+ => FAD + Diphosphate  (cytosol)
   Genes: WP_008688312.1

71. FMN reductase, EC 1.5.1.42
   FMN + H+ + NADH => Reduced FMN + NAD+  (cytosol)
   Genes: WP_008686661.1

72. 2,3-dihydroxybenzoylserine hydrolase
   2,3-dihydroxybenzoylserine + H2O => 2,3-Dihydroxybenzoate + L-Serine  (cytosol)

73. 2,3-dihydroxybenzoate adenylate synthase, EC 2.7.7.58
   2,3-Dihydroxybenzoate + ATP + H+ => (2,3-Dihydroxybenzoyl)adenylate + Diphosphate  (cytosol)

74. Enterochelin synthase
   3 (2,3-Dihydroxybenzoyl)adenylate + 3 L-seryl-AMP => 6 AMP + Enterochelin + 9 H+  (cytosol)
   Genes: WP_008673666.1

75. (L-seryl)adenylate synthase
   ATP + H+ + L-Serine <=> Diphosphate + L-seryl-AMP  (cytosol)
   Genes: WP_008679841.1

76. Erythrose 4-phosphate dehydrogenase, EC 1.2.1.72
   D-Erythrose 4-phosphate + H2O + NAD+ <=> 4-Phospho-D-erythronate + 2 H+ + NADH  (cytosol)
   Genes: WP_008678714.1 or WP_081613737.1

77. Erythronate 4-phosphate (4per) dehydrogenase, EC 1.1.1.290
   4-Phospho-D-erythronate + NAD+ <=> H+ + NADH + 2-Oxo-3-hydroxy-4-phosphobutanoate  (cytosol)
   Genes: WP_044301080.1

78. GTP cyclohydrolase I, EC 3.5.4.16
   GTP + H2O => 2-Amino-4-hydroxy-6-(erythro-1,2,3-trihydroxypropyl)dihydropteridine triphosphate + Formate + H+  (cytosol)
   Genes: WP_008674418.1 or WP_008675275.1

79. Dihydroneopterin triphosphate pyrophosphatase, EC 3.6.1.67
   2-Amino-4-hydroxy-6-(erythro-1,2,3-trihydroxypropyl)dihydropteridine triphosphate + H2O => Dihydroneopterin monophosphate + H+ + Diphosphate  (cytosol)
   Genes: WP_008673414.1 or WP_008677683.1 or WP_008684491.1 or WP_008684696.1 or WP_008686712.1 or WP_008688417.1 or WP_044300697.1

80. Dihydroneopterin monophosphate dephosphorylase, EC 3.6.1.-
   Dihydroneopterin monophosphate + H2O => Dihydroneopterin + Phosphate  (cytosol)
   Genes: WP_008673414.1 or WP_008674048.1 or WP_008677683.1 or WP_008684491.1 or WP_008688417.1

81. Dihydroneopterin aldolase reversible, EC 4.1.2.25
   Dihydroneopterin <=> 6-hydroxymethyl dihydropterin + Glycolaldehyde  (cytosol)

82. 6-hydroxymethyl-dihydropterin pyrophosphokinase, EC 2.7.6.3
   6-hydroxymethyl dihydropterin + ATP => 6-hydroxymethyl-dihydropterin pyrophosphate + AMP + H+  (cytosol)
   Genes: WP_008678588.1

83. GTP cyclohydrolase II (25drapp), EC 3.5.4.25
   GTP + 3 H2O => 2,5-Diamino-6-(ribosylamino)-4-(3H)-pyrimidinone 5'-phosphate + Formate + 2 H+ + Diphosphate  (cytosol)
   Genes: WP_044302941.1

84. Diaminohydroxyphosphoribosylaminopryrimidine deaminase (25drapp), EC 3.5.4.26
   2,5-Diamino-6-(ribosylamino)-4-(3H)-pyrimidinone 5'-phosphate + H+ + H2O => 5-Amino-6-(5'-phosphoribosylamino)uracil + Ammonium  (cytosol)
   Genes: WP_008676068.1

85. 5-amino-6-(5-phosphoribosylamino)uracil reductase, EC 1.1.1.193
   5-Amino-6-(5'-phosphoribosylamino)uracil + H+ + NADPH => 5-Amino-6-(5'-phosphoribitylamino)uracil + NADP+  (cytosol)
   Genes: WP_008676068.1

86. Pyrimidine phosphatase, EC 3.1.3.-
   5-Amino-6-(5'-phosphoribitylamino)uracil + H2O => 4-(1-D-Ribitylamino)-5-aminouracil + Phosphate  (cytosol)

87. Hydroxyethylthiazole kinase, EC 2.7.1.50
   4-Methyl-5-(2-hydroxyethyl)-thiazole + ATP => 4-Methyl-5-(2-phosphoethyl)-thiazole + ADP + H+  (cytosol)

88. Hydroxymethylpyrimidine kinase (ATP), EC 2.7.1.49
   4-Amino-5-hydroxymethyl-2-methylpyrimidine + ATP => 4-Amino-2-methyl-5-phosphomethylpyrimidine + ADP + H+  (cytosol)
   Genes: WP_008674265.1

89. 3-methyl-2-oxobutanoate hydroxymethyltransferase, EC 2.1.2.11
   3-Methyl-2-oxobutanoate + H2O + 5,10-Methylenetetrahydrofolate => 2-Dehydropantoate + 5,6,7,8-Tetrahydrofolate  (cytosol)
   Genes: WP_008675708.1

90. 2-dehydropantoate 2-reductase, EC 1.1.1.169
   2-Dehydropantoate + H+ + NADPH => NADP+ + (R)-Pantoate  (cytosol)
   Genes: WP_008683984.1 or WP_008685391.1 or WP_008687005.1

91. NAD diphosphatase, EC 3.6.1.9
   H2O + NAD+ => AMP + 2 H+ + NMN  (cytosol)
   Genes: WP_044302238.1

92. Nicotinamide-nucleotide adenylyltransferase, EC 2.7.7.18
   ATP + H+ + NMN => NAD+ + Diphosphate  (cytosol)
   Genes: WP_008673532.1

93. NAD kinase, EC 2.7.1.23
   ATP + NAD+ => ADP + H+ + NADP+  (cytosol)
   Genes: WP_044301998.1

94. NAD synthase (nh3), EC 6.3.1.5
   ATP + Deamino-NAD+ + Ammonium => AMP + H+ + NAD+ + Diphosphate  (cytosol)
   Genes: WP_085980001.1

95. Nicotinamidase, EC 3.5.1.19
   H2O + Nicotinamide => Nicotinate + Ammonium  (cytosol)
   Genes: WP_008673360.1 or WP_008674043.1

96. Nicotinic acid mononucleotide pyrophosphorylase, EC 6.3.4.21
   ATP + H2O + Nicotinate + 5-Phospho-alpha-D-ribose 1-diphosphate => ADP + Nicotinate D-ribonucleotide + Phosphate + Diphosphate  (cytosol)
   Genes: WP_044300403.1

97. Tyrosine lyase, EC 4.1.99.19
   S-Adenosyl-L-methionine + NADPH + L-Tyrosine => P-Cresol + 5'-Deoxyadenosine + Dehydroglycine + H+ + L-Methionine + NADP+  (cytosol)
   Genes: WP_008676635.1

98. Iron-sulfur cluster damage (peroxide, spontaneous)
   2 [4Fe-4S] iron-sulfur cluster + 2 H+ + Hydrogen peroxide => 2 [3Fe-4S] damaged iron-sulfur cluster + 2 Fe3+ + 2 H2O  (cytosol)
   Genes: none (spontaneous)

99. Iron-sulfur cluster repair
   [3Fe-4S] damaged iron-sulfur cluster + Fe2+ => [4Fe-4S] iron-sulfur cluster  (cytosol)
   Genes: WP_008683536.1

Genes: WP_008676800.1, WP_008687733.1, WP_008686220.1, WP_008673953.1, WP_008674691.1, WP_008675377.1, WP_008687544.1, WP_008674078.1, WP_008676068.1, WP_008676081.1, WP_085979985.1, WP_008686702.1, WP_008675811.1, WP_044302941.1, WP_008678172.1, WP_044302777.1, WP_008675378.1, WP_008675379.1, WP_008677081.1, WP_044301023.1, WP_044302902.1, WP_008676593.1, WP_044303900.1, WP_008673414.1, WP_008674048.1, WP_008677683.1, WP_008684491.1, WP_008688417.1, WP_008684696.1, WP_008686712.1, WP_044300697.1, WP_008684538.1, WP_008683984.1, WP_008685391.1, WP_008687005.1, WP_008686939.1, WP_008677082.1, WP_008678714.1, WP_081613737.1, WP_008673666.1, WP_044302236.1, WP_008683536.1, WP_008688312.1, WP_008686661.1, WP_085979976.1, WP_008685951.1, WP_008683592.1, WP_008687692.1, WP_008687917.1, WP_044301131.1, WP_008679425.1, WP_008674418.1, WP_008675275.1, WP_008687660.1, WP_008674265.1, WP_008678588.1, WP_008678361.1, WP_008673085.1, WP_008676290.1, WP_008688195.1, WP_008674497.1, WP_008675708.1, WP_044302238.1, WP_044301998.1, WP_085980001.1, WP_044300403.1, WP_008673532.1, WP_008673360.1, WP_008674043.1, WP_044302489.1, WP_081613687.1, WP_008676206.1, WP_044301968.1, WP_008685862.1, WP_008685845.1, WP_085980004.1, WP_044301080.1, WP_008677251.1, WP_044303061.1, WP_008677923.1, WP_044303289.1, WP_008676734.1, WP_008687502.1, WP_008687798.1, WP_008680265.1, WP_008675687.1, WP_008678558.1, WP_044301555.1, WP_008679841.1, WP_008675966.1, WP_008675176.1, WP_008676635.1, WP_008689293.1, WP_008674502.1, WP_008674245.1